O-Antigen nucleotide sugar biosynthesis - Chromobacterium phragmitis IIBBL 274-1
KEGG pathway chrb00541
Organism: Chromobacterium phragmitis IIBBL 274-1 (Prokaryotes > Bacteria > Betaproteobacteria > Chromobacterium)
The steps and any description are KEGG's general ones. This genome's genes are matched to them by orthology.
Class: Metabolism > Glycan biosynthesis and metabolism

[ADP-LDmanHep biosynthesis, sedoheptulose-7P => ADP-LDmanHep (module M00064, complete in this genome)]
1) Sedoheptulose 7-phosphate <=> D-glycero-beta-D-manno-Heptose 7-phosphate (R05645, EC 5.3.1.28). Catalysed by D-sedoheptulose 7-phosphate isomerase: DK843_11565, gmhA (DK843_13100).
2) D-glycero-beta-D-manno-Heptose 7-phosphate => D-glycero-beta-D-manno-Heptose 1,7-bisphosphate. ATP + D-glycero-beta-D-manno-Heptose 7-phosphate <=> ADP + D-glycero-beta-D-manno-Heptose 1,7-bisphosphate (R05646, EC 2.7.1.167). Catalysed by D-glycero-beta-D-manno-heptose-7-phosphate kinase: rfaE1 (DK843_05020).
3) D-glycero-beta-D-manno-Heptose 1,7-bisphosphate => D-glycero-beta-D-manno-Heptose 1-phosphate. D-glycero-beta-D-manno-Heptose 1,7-bisphosphate + H2O <=> D-glycero-beta-D-manno-Heptose 1-phosphate + Orthophosphate (R05647, EC 3.1.3.82). Catalysed by D-glycero-D-manno-heptose 1,7-bisphosphate phosphatase: DK843_21080.
4) D-glycero-beta-D-manno-Heptose 1-phosphate => ADP-D-glycero-beta-D-manno-heptose. ATP + D-glycero-beta-D-manno-Heptose 1-phosphate <=> Diphosphate + ADP-D-glycero-beta-D-manno-heptose (R05644, EC 2.7.7.70). Catalysed by D-glycero-beta-D-manno-heptose 1-phosphate adenylyltransferase: rfaE2 (DK843_12430).
5) ADP-D-glycero-beta-D-manno-heptose <=> ADP-L-glycero-beta-D-manno-heptose (R05176, EC 5.1.3.20). Catalysed by ADP-L-glycero-D-manno-heptose 6-epimerase: rfaD (DK843_05010).

[CMP-KDO biosynthesis, ribulose-5P => CMP-KDO (module M00063, complete in this genome)]
1) D-Ribulose 5-phosphate <=> D-Arabinose 5-phosphate. D-Arabinose 5-phosphate <=> D-Ribulose 5-phosphate (R01530, EC 5.3.1.13). Catalysed by arabinose-5-phosphate isomerase: DK843_07045, DK843_12035.
2) D-Arabinose 5-phosphate => 3-Deoxy-D-manno-octulosonate 8-phosphate. 3-Deoxy-D-manno-octulosonate 8-phosphate + Orthophosphate <=> Phosphoenolpyruvate + D-Arabinose 5-phosphate + H2O (R03254, EC 2.5.1.55). Catalysed by 2-dehydro-3-deoxyphosphooctonate aldolase (KDO 8-P synthase): DK843_03615.
3) 3-Deoxy-D-manno-octulosonate 8-phosphate => 3-Deoxy-D-manno-octulosonate. 3-Deoxy-D-manno-octulosonate 8-phosphate + H2O <=> 3-Deoxy-D-manno-octulosonate + Orthophosphate (R03350, EC 3.1.3.45). Catalysed by 3-deoxy-D-manno-octulosonate 8-phosphate phosphatase (KDO 8-P phosphatase): DK843_07050.
4) 3-Deoxy-D-manno-octulosonate => CMP-3-deoxy-D-manno-octulosonate. CTP + 3-Deoxy-D-manno-octulosonate <=> Diphosphate + CMP-3-deoxy-D-manno-octulosonate (R03351, EC 2.7.7.38). Catalysed by 3-deoxy-manno-octulosonate cytidylyltransferase (CMP-KDO synthetase): DK843_07130.

[dTDP-L-Rha biosynthesis, Glc-1P => dTDP-L-Rha (module M00793, complete in this genome)]
1) D-Glucose 1-phosphate => dTDP-glucose. dTTP + D-Glucose 1-phosphate <=> Diphosphate + dTDP-glucose (R02328, EC 2.7.7.24). Catalysed by glucose-1-phosphate thymidylyltransferase: rfbA (DK843_16990).
2) dTDP-glucose => dTDP-4-oxo-6-deoxy-D-glucose. dTDP-glucose <=> dTDP-4-oxo-6-deoxy-D-glucose + H2O (R06513, EC 4.2.1.46). Catalysed by dTDP-glucose 4,6-dehydratase: rfbB (DK843_17000).
3) dTDP-4-oxo-6-deoxy-D-glucose <=> dTDP-4-dehydro-beta-L-rhamnose (R06514, EC 5.1.3.13). Catalysed by dTDP-4-dehydrorhamnose 3,5-epimerase: rfbC (DK843_16985).
4) dTDP-4-dehydro-beta-L-rhamnose => dTDP-L-rhamnose. dTDP-L-rhamnose + NADP+ <=> dTDP-4-dehydro-beta-L-rhamnose + NADPH + H+ (R02777, EC 1.1.1.133). Catalysed by dTDP-4-dehydrorhamnose reductase: rfbD (DK843_16995).

[GDP-D-Rha4N biosynthesis, Fru-6P => GDP-D-Rha4N (module M01006, complete in this genome)]
1) D-Fructose 6-phosphate => D-Mannose 6-phosphate. D-Mannose 6-phosphate <=> D-Fructose 6-phosphate (R00772, EC 5.3.1.8). Catalysed by mannose-1-phosphate guanylyltransferase / mannose-6-phosphate isomerase: DK843_16830.
2) D-Mannose 6-phosphate <=> D-Mannose 1-phosphate (R01818, EC 5.4.2.8). Catalysed by phosphomannomutase / phosphoglucomutase: DK843_00840.
3) D-Mannose 1-phosphate <=> GDP-mannose. GTP + D-Mannose 1-phosphate <=> Diphosphate + GDP-mannose (R00885, EC 2.7.7.13). Catalysed by mannose-1-phosphate guanylyltransferase / mannose-6-phosphate isomerase: DK843_16830.
4) GDP-mannose => GDP-4-dehydro-6-deoxy-D-mannose. GDP-mannose <=> GDP-4-dehydro-6-deoxy-D-mannose + H2O (R00888, EC 4.2.1.47). Catalysed by GDPmannose 4,6-dehydratase: gmd (DK843_16840).
5) GDP-4-dehydro-6-deoxy-D-mannose => GDP-4-amino-4,6-dideoxy-alpha-D-mannose. GDP-4-amino-4,6-dideoxy-alpha-D-mannose + 2-Oxoglutarate <=> GDP-4-dehydro-6-deoxy-D-mannose + L-Glutamate (R10460, EC 2.6.1.102). Catalysed by perosamine synthetase: DK843_16940.

[UDP-ManNAc3NAcA biosynthesis, UDP-GlcNAc => UDP-ManNAc3NAcA (module M01035, partly present)]
1) UDP-N-acetyl-alpha-D-glucosamine => UDP-N-acetyl-2-amino-2-deoxy-D-glucuronate. UDP-N-acetyl-alpha-D-glucosamine + 2 NAD+ + H2O <=> UDP-N-acetyl-2-amino-2-deoxy-D-glucuronate + 2 NADH + 2 H+ (R00421, EC 1.1.1.136). Catalysed by UDP-N-acetyl-D-glucosamine dehydrogenase: DK843_16300.
2) UDP-N-acetyl-2-amino-2-deoxy-D-glucuronate => UDP-2-acetamido-2-deoxy-alpha-D-ribo-hex-3-uluronate. UDP-N-acetyl-2-amino-2-deoxy-D-glucuronate + NAD+ <=> UDP-2-acetamido-2-deoxy-alpha-D-ribo-hex-3-uluronate + NADH + H+ (R10140, EC 1.1.1.335). Catalysed by UDP-N-acetyl-2-amino-2-deoxyglucuronate dehydrogenase: DK843_16310.
3) UDP-2-acetamido-2-deoxy-alpha-D-ribo-hex-3-uluronate => UDP-2-acetamido-3-amino-2,3-dideoxy-alpha-D-glucuronate. UDP-2-acetamido-2-deoxy-alpha-D-ribo-hex-3-uluronate + L-Glutamate <=> UDP-2-acetamido-3-amino-2,3-dideoxy-alpha-D-glucuronate + 2-Oxoglutarate (R10141, EC 2.6.1.98). Catalysed by UDP-2-acetamido-2-deoxy-ribo-hexuluronate aminotransferase: DK843_16325.
4) UDP-2-acetamido-3-amino-2,3-dideoxy-alpha-D-glucuronate => UDP-2,3-diacetamido-2,3-dideoxy-alpha-D-glucuronate. Acetyl-CoA + UDP-2-acetamido-3-amino-2,3-dideoxy-alpha-D-glucuronate <=> CoA + UDP-2,3-diacetamido-2,3-dideoxy-alpha-D-glucuronate (R10100, EC 2.3.1.201). Catalysed by UDP-2-acetamido-3-amino-2,3-dideoxy-glucuronate N-acetyltransferase: DK843_16320.
5) UDP-2,3-diacetamido-2,3-dideoxy-alpha-D-glucuronate => UDP-2,3-diacetamido-2,3-dideoxy-alpha-D-mannuronate. Reaction R09600. No gene is listed for this step.

[Und-P-alpha-L-Ara4N biosynthesis, UDP-Glc => UDP-L-Ara4FN => Und-P-alpha-L-Ara4N (module M00761, partly present)]
1) UDP-glucose => UDP-glucuronate. UDP-glucose + H2O + 2 NAD+ <=> UDP-glucuronate + 2 NADH + 2 H+ (R00286, EC 1.1.1.22). Catalysed by UDPglucose 6-dehydrogenase: DK843_05025, DK843_12100.
2) UDP-glucuronate => UDP-L-Ara4O. Reaction R07658. No gene is listed for this step.
3) UDP-L-Ara4O => UDP-L-Ara4N. Reaction R07659. No gene is listed for this step.
4) UDP-L-Ara4N => UDP-L-Ara4FN. Reaction R07660. No gene is listed for this step.
5) UDP-L-Ara4FN => Undecaprenyl phosphate alpha-L-Ara4FN. UDP-L-Ara4FN + di-trans,poly-cis-Undecaprenyl phosphate <=> Undecaprenyl phosphate alpha-L-Ara4FN + UDP (R07661, EC 2.4.2.53). Catalysed by undecaprenyl-phosphate 4-deoxy-4-formamido-L-arabinose transferase: DK843_11125.
6) Undecaprenyl phosphate alpha-L-Ara4FN => Undecaprenyl phosphate alpha-L-Ara4N. Undecaprenyl phosphate alpha-L-Ara4FN + H2O <=> Undecaprenyl phosphate alpha-L-Ara4N + Formate (R07662, EC 3.5.1.-). Catalysed by undecaprenyl phosphate-alpha-L-ara4FN deformylase: DK843_11140.

[GDP-DDmanHep biosynthesis, sedoheptulose-7P => GDP-DDmanHep (module M01028, partly present)]
1) Sedoheptulose 7-phosphate <=> D-glycero-alpha-D-manno-Heptose 7-phosphate (R09769, EC 5.3.1.28). Catalysed by D-sedoheptulose 7-phosphate isomerase: DK843_11565, gmhA.
2) D-glycero-alpha-D-manno-Heptose 7-phosphate => D-glycero-alpha-D-manno-Heptose 1,7-bisphosphate. Reaction R09770. No gene is listed for this step.
3) D-glycero-alpha-D-manno-Heptose 1,7-bisphosphate => D-glycero-alpha-D-manno-Heptose 1-phosphate. D-glycero-alpha-D-manno-Heptose 1,7-bisphosphate + H2O <=> D-glycero-alpha-D-manno-Heptose 1-phosphate + Orthophosphate (R09771, EC 3.1.3.83). Catalysed by D-glycero-D-manno-heptose 1,7-bisphosphate phosphatase: DK843_21080.
4) D-glycero-alpha-D-manno-Heptose 1-phosphate => GDP-D-glycero-alpha-D-manno-heptose. Reaction R09772. No gene is listed for this step.

[Further reactions]
* UDP-N-acetyl-alpha-D-glucosamine => UDP-2-acetamido-2,6-dideoxy-beta-L-arabino-hexos-4-ulose. UDP-N-acetyl-alpha-D-glucosamine <=> UDP-2-acetamido-2,6-dideoxy-beta-L-arabino-hexos-4-ulose + H2O (R09697, EC 4.2.1.115). Catalysed by UDP-N-acetylglucosamine 4,6-dehydratase: pseB (DK843_09975).
* UDP-N-acetyl-alpha-D-glucosamine => UDP-2-acetamido-4-dehydro-2,6-dideoxyglucose. UDP-N-acetyl-alpha-D-glucosamine <=> UDP-2-acetamido-4-dehydro-2,6-dideoxyglucose + H2O (R10266, EC 4.2.1.135). Catalysed by UDP-N-acetylglucosamine 4,6-dehydratase: DK843_16385.
* Pseudaminic acid => CMP-pseudaminic acid. Pseudaminic acid + CTP <=> CMP-pseudaminic acid + Diphosphate (R09843, EC 2.7.7.81). Catalysed by pseudaminic acid cytidylyltransferase: DK843_09960.
* CDP-4-dehydro-6-deoxy-D-glucose => CDP-4-dehydro-3,6-dideoxy-D-glucose. CDP-4-dehydro-3,6-dideoxy-D-glucose + NAD+ + H2O <=> CDP-4-dehydro-6-deoxy-D-glucose + NADH + H+ (R03391, EC 1.17.1.1). Catalysed by CDP-4-dehydro-6-deoxyglucose reductase, E3: DK843_09540, DK843_13705.
* CDP-4-dehydro-6-deoxy-D-glucose => CDP-4-dehydro-3,6-dideoxy-D-glucose. CDP-4-dehydro-3,6-dideoxy-D-glucose + NADP+ + H2O <=> CDP-4-dehydro-6-deoxy-D-glucose + NADPH + H+ (R03392, EC 1.17.1.1). Catalysed by CDP-4-dehydro-6-deoxyglucose reductase, E3: DK843_09540, DK843_13705.
* GDP-4-dehydro-6-deoxy-D-mannose => GDP-L-fucose. GDP-L-fucose + NADP+ <=> GDP-4-dehydro-6-deoxy-D-mannose + NADPH + H+ (R05692, EC 1.1.1.271). Catalysed by GDP-L-fucose synthase: DK843_16835.
* D-Glucose 1-phosphate <=> UDP-glucose. UTP + D-Glucose 1-phosphate <=> Diphosphate + UDP-glucose (R00289, EC 2.7.7.9). Catalysed by UTP--glucose-1-phosphate uridylyltransferase: galU (DK843_10025), galU (DK843_12110).
* N-Acetyl-alpha-D-glucosamine 1-phosphate => UDP-N-acetyl-alpha-D-glucosamine. UTP + N-Acetyl-alpha-D-glucosamine 1-phosphate <=> Diphosphate + UDP-N-acetyl-alpha-D-glucosamine (R00416, EC 2.7.7.23). Catalysed by bifunctional UDP-N-acetylglucosamine pyrophosphorylase / glucosamine-1-phosphate N-acetyltransferase: glmU (DK843_11470).

[Modules complete in this genome]
* CMP-KDO biosynthesis, ribulose-5P => CMP-KDO (M00063)
* ADP-LDmanHep biosynthesis, sedoheptulose-7P => ADP-LDmanHep (M00064)
* dTDP-L-Rha biosynthesis, Glc-1P => dTDP-L-Rha (M00793)
* GDP-L-Fuc biosynthesis, GDP-Man => GDP-L-Fuc (M01016)
* GDP-D-Rha4N biosynthesis, Fru-6P => GDP-D-Rha4N (M01006)
